CDP-diacylglycerol biosynthesis in Streptomyces nigrescens

Class: Phospholipid metabolism. Proteins placed by automatic annotation (unreviewed entries).

Sub-pathway: CDP-diacylglycerol from sn-glycerol 3-phosphate
Step 3 of 3: phosphatidate cytidylyltransferase (EC 2.7.7.41). Genes: Sliba_22330 (A0A640TEX0)
  a 1,2-diacyl-sn-glycero-3-phosphate + CTP + H(+) = a CDP-1,2-diacyl-sn-glycerol + diphosphate [RHEA:16229]
